One subsystem of Path2Models BMID000000142071, a genome-scale metabolic model of Cyanobacterium stanieri (strain ATCC 29140 / PCC 7202): 2 reactions and 2 genes.
The model assigns no subsystems; reactions are grouped by the KEGG pathway of their KEGG reaction, so a group may be only a fragment of its pathway. Arrows are two-way because the pipeline did not curate directions.

- H(+) + 2-(carboxylatomethyl)-5-oxo-2,5-dihydro-2-furoate(2-) ⇌ CO(2) + 5-oxo-4,5-dihydro-2-furylacetate in the intracellular. 4-Carboxymuconolactone carboxy-lyase (EC 4.1.1.44), encoded by Cyast_1783. KEGG R03470.
- H(+) + NADH(2-) + acetyl-CoA(4-) ⇌ CoA + acetaldehyde + NAD(+) in the intracellular. acetaldehyde:NAD+ oxidoreductase (CoA-acetylating) (EC 1.2.1.10), encoded by Cyast_0899. KEGG R00228.

Genes: Cyast_1783, Cyast_0899

Subsystem: Benzoate degradation